Pathway: Pyruvate metabolism - Rhizobium binxianense
KEGG pathway rbin00620
Organism: Rhizobium binxianense (Prokaryotes > Bacteria > Alphaproteobacteria > Rhizobium)
The steps and any description are KEGG's general ones. This genome's genes are matched to them by orthology.
Class: Metabolism > Carbohydrate metabolism

[Pyruvate oxidation, pyruvate => acetyl-CoA (module M00307, complete in this genome)]
Step 1: Pyruvate + Thiamin diphosphate => 2-(alpha-Hydroxyethyl)thiamine diphosphate. Pyruvate + Thiamin diphosphate <=> 2-(alpha-Hydroxyethyl)thiamine diphosphate + CO2 (R00014, EC 1.2.4.1). Catalysed by pyruvate dehydrogenase E1 component subunit alpha: pdhA (PO860_08385); pyruvate dehydrogenase E1 component subunit beta: PO860_08390.
Step 2: 2-(alpha-Hydroxyethyl)thiamine diphosphate + Enzyme N6-(lipoyl)lysine <=> [Dihydrolipoyllysine-residue acetyltransferase] S-acetyldihydrolipoyllysine + Thiamin diphosphate (R03270, EC 1.2.4.1). Catalysed by pyruvate dehydrogenase E1 component subunit alpha: pdhA; pyruvate dehydrogenase E1 component subunit beta: PO860_08390.
Step 3: [Dihydrolipoyllysine-residue acetyltransferase] S-acetyldihydrolipoyllysine <=> Acetyl-CoA + Enzyme N6-(dihydrolipoyl)lysine. Acetyl-CoA + Enzyme N6-(dihydrolipoyl)lysine <=> CoA + [Dihydrolipoyllysine-residue acetyltransferase] S-acetyldihydrolipoyllysine (R02569, EC 2.3.1.12). Catalysed by pyruvate dehydrogenase E2 component (dihydrolipoyllysine-residue acetyltransferase): PO860_08395.
* Alternative to steps 1-3: Pyruvate => Acetyl-CoA. Pyruvate + CoA + NAD+ <=> Acetyl-CoA + CO2 + NADH + H+ (R00209, EC 1.2.1.104). Catalysed by pyruvate dehydrogenase E1 component subunit alpha: pdhA; pyruvate dehydrogenase E1 component subunit beta: PO860_08390; dihydrolipoyl dehydrogenase: lpdA (PO860_08410), lpdA (PO860_18985); pyruvate dehydrogenase E2 component (dihydrolipoyllysine-residue acetyltransferase): PO860_08395.
Step 4: Enzyme N6-(dihydrolipoyl)lysine <=> Enzyme N6-(lipoyl)lysine. Enzyme N6-(dihydrolipoyl)lysine + NAD+ <=> Enzyme N6-(lipoyl)lysine + NADH + H+ (R07618, EC 1.8.1.4). Catalysed by dihydrolipoyl dehydrogenase: lpdA.

[CAM (Crassulacean acid metabolism), light (module M00169, complete in this genome)]
Step 1: (S)-Malate <=> Pyruvate + CO2. (S)-Malate + NADP+ <=> Pyruvate + CO2 + NADPH + H+ (R00216, EC 1.1.1.40). Catalysed by malate dehydrogenase (oxaloacetate-decarboxylating)(NADP+): PO860_00170, PO860_10240.
Step 2: Pyruvate <=> Phosphoenolpyruvate. ATP + Pyruvate + Orthophosphate <=> AMP + Phosphoenolpyruvate + Diphosphate (R00206, EC 2.7.9.1). Catalysed by pyruvate, orthophosphate dikinase: ppdK (PO860_03270).

[Further reactions]
* Acetyl phosphate <=> Acetate. ATP + Acetate <=> ADP + Acetyl phosphate (R00315, EC 2.7.2.1). Catalysed by acetate kinase: PO860_16495.
* Oxaloacetate <=> (S)-Malate. (S)-Malate + NAD+ <=> Oxaloacetate + NADH + H+ (R00342, EC 1.1.1.37). Catalysed by malate dehydrogenase: mdh (PO860_19040).
* Phosphoenolpyruvate => Pyruvate. ATP + Pyruvate <=> ADP + Phosphoenolpyruvate (R00200, EC 2.7.1.40). Catalysed by pyruvate kinase: pyk (PO860_17055).
* Acetyl phosphate => Acetate. Acetyl phosphate + H2O <=> Acetate + Orthophosphate (R00317, EC 3.6.1.7). Catalysed by acylphosphatase: PO860_10320.
* Acetate <=> Acetyl adenylate. ATP + Acetate <=> Diphosphate + Acetyl adenylate (R00316, EC 6.2.1.1). Catalysed by acetyl-CoA synthetase: PO860_18395, acs (PO860_20195).
* Acetyl adenylate <=> Acetyl-CoA. Acetyl adenylate + CoA <=> AMP + Acetyl-CoA (R00236, EC 6.2.1.1). Catalysed by acetyl-CoA synthetase: PO860_18395, acs.
* Acetyl-CoA => Acetoacetyl-CoA. 2 Acetyl-CoA <=> CoA + Acetoacetyl-CoA (R00238, EC 2.3.1.9). Catalysed by acetyl-CoA C-acetyltransferase: PO860_01110, PO860_19725.
* Acetyl-CoA => (S)-Malate. (S)-Malate + CoA <=> Acetyl-CoA + H2O + Glyoxylate (R00472, EC 2.3.3.9). Catalysed by malate synthase: PO860_20535.
* Pyruvate => Oxaloacetate. ATP + Pyruvate + HCO3- <=> ADP + Orthophosphate + Oxaloacetate (R00344, EC 6.4.1.1). Catalysed by pyruvate carboxylase: pyc (PO860_19810).
* Acetyl-CoA => Malonyl-CoA. ATP + Acetyl-CoA + HCO3- <=> ADP + Orthophosphate + Malonyl-CoA (R00742, EC 6.4.1.2). Catalysed by acetyl-CoA carboxylase, biotin carboxylase subunit: accC (PO860_07710); acetyl-CoA carboxylase carboxyl transferase subunit alpha: PO860_18680; acetyl-CoA carboxylase carboxyl transferase subunit beta: accD (PO860_20385); acetyl-CoA carboxylase biotin carboxyl carrier protein: accB (PO860_07715).
* Acetyl-CoA <=> Acetate. Acetyl-CoA + Propanoate <=> Acetate + Propanoyl-CoA (R00928, EC 2.8.3.1). Catalysed by propionate CoA-transferase: PO860_06850.
* Acetyl-CoA => alpha-Isopropylmalate. alpha-Isopropylmalate + CoA <=> Acetyl-CoA + 3-Methyl-2-oxobutanoic acid + H2O (R01213, EC 2.3.3.13). Catalysed by 2-isopropylmalate synthase: cimA (PO860_05355), leuA (PO860_14585).
* (R)-Lactate => Pyruvate. (R)-Lactate + 2 Ferricytochrome c <=> Pyruvate + 2 Ferrocytochrome c + 2 H+ (R00197, EC 1.1.2.4). Catalysed by D-lactate dehydrogenase (cytochrome): PO860_12040, PO860_13175.
* Oxaloacetate <=> Phosphoenolpyruvate. ATP + Oxaloacetate <=> ADP + Phosphoenolpyruvate + CO2 (R00341, EC 4.1.1.49). Catalysed by phosphoenolpyruvate carboxykinase (ATP): PO860_20455.
* Phosphoenolpyruvate => Pyruvate. Nucleoside triphosphate + Pyruvate <=> NDP + Phosphoenolpyruvate (R02320, EC 2.7.1.40). Catalysed by pyruvate kinase: pyk.
* (S)-Malate <=> Fumarate. (S)-Malate <=> Fumarate + H2O (R01082, EC 4.2.1.2). Catalysed by fumarate hydratase, class I: PO860_10360; fumarate hydratase, class II: fumC (PO860_10350).
* (S)-Lactate => Pyruvate. (S)-Lactate + 2 Ferricytochrome c <=> Pyruvate + 2 Ferrocytochrome c + 2 H+ (R00196, EC 1.1.2.3). Catalysed by L-lactate dehydrogenase (cytochrome): PO860_00360, PO860_07595, PO860_14925.
* Ethanol <=> Acetaldehyde. Ethanol + NADP+ <=> Acetaldehyde + NADPH + H+ (R00746, EC 1.1.1.2). Catalysed by alcohol dehydrogenase (NADP+): PO860_12590.
* Acetaldehyde <=> Acetate. Acetaldehyde + NADP+ + H2O <=> Acetate + NADPH + H+ (R00711, EC 1.2.1.-). Catalysed by aldehyde dehydrogenase: PO860_18095.
* Ethanol <=> Acetaldehyde. Ethanol + NAD+ <=> Acetaldehyde + NADH + H+ (R00754, EC 1.1.1.1). Catalysed by S-(hydroxymethyl)glutathione dehydrogenase / alcohol dehydrogenase: PO860_09580; alcohol dehydrogenase, propanol-preferring: PO860_04115.
* (R)-S-Lactoylglutathione => (R)-Lactate. (R)-S-Lactoylglutathione + H2O <=> Glutathione + (R)-Lactate (R01736, EC 3.1.2.6). Catalysed by hydroxyacylglutathione hydrolase: PO860_14305, gloB (PO860_18595).
* (R)-Lactaldehyde <=> Methylglyoxal. (R)-Lactaldehyde + NAD+ <=> Methylglyoxal + NADH + H+ (R02527, EC 1.1.1.79). Catalysed by glyoxylate/hydroxypyruvate reductase: PO860_21235.
* (R)-S-Lactoylglutathione <=> Methylglyoxal. (R)-S-Lactoylglutathione <=> Glutathione + Methylglyoxal (R02530, EC 4.4.1.5). Catalysed by lactoylglutathione lyase: PO860_00695, gloA (PO860_07790), PO860_17610.

[Modules complete in this genome]
* Pyruvate oxidation, pyruvate => acetyl-CoA (M00307)
* CAM (Crassulacean acid metabolism), light (M00169)
